Limonene and pinene degradation - Citromicrobium sp. JL477
KEGG pathway cij00903
Organism: Citromicrobium sp. JL477 (Prokaryotes > Bacteria > Alphaproteobacteria > Citromicrobium)
Genes are placed on KEGG's reference pathway by orthology. The organism may not use every step.
Only part of this genome's gene assignments is listed here.
Class: Metabolism > Metabolism of terpenoids and polyketides

[Reactions]
  Perillyl aldehyde => Perillic acid. Perillyl aldehyde + H2O + NAD+ <=> Perillic acid + NADH + H+ (R06366, EC 1.2.1.3). Catalysed by aldehyde dehydrogenase (NAD+): WG74_06035, WG74_06050.
